Pentose phosphate pathway in Polymorphobacter megasporae PAMC 29362

Genome GCF_018982885.2 (Alphaproteobacteria); 7 of 8 orthologous groups present.

- Zwf, Glucose-6-phosphate dehydrogenase (COG0364; EC 1.1.1.49): KTC28_RS01895 (WP_216711320.1, 474 aa), KTC28_RS06060 (WP_216709470.1, 489 aa), KTC28_RS19810 (WP_216711160.1, 516 aa), KTC28_RS20345 (WP_255602626.1, 487 aa)
  D-glucose 6-phosphate + NADP(+) = 6-phospho-D-glucono-1,5-lactone + NADPH + H(+)
- Pgl, 6-phosphogluconolactonase (COG0363; EC 3.1.1.31): KTC28_RS06065 (WP_216709469.1, 202 aa), KTC28_RS06445 (WP_216709399.1, 230 aa)
  6-phospho-D-glucono-1,5-lactone + H2O = 6-phospho-D-gluconate + H(+)
- Rpe, Ribulose-5-phosphate 3-epimerase (COG0036; EC 5.1.3.1): KTC28_RS01885 (WP_216711322.1, 225 aa), KTC28_RS05175 (WP_216710568.1, 220 aa), KTC28_RS19815 (WP_216711173.1, 250 aa), KTC28_RS20350 (WP_216710864.1, 251 aa)
  D-ribulose 5-phosphate = D-xylulose 5-phosphate
- RpiA, Ribose 5-phosphate isomerase A (COG0120; EC 5.3.1.6): KTC28_RS01860 (WP_216711327.1, 243 aa), KTC28_RS19840 (WP_216711155.1, 232 aa), KTC28_RS20375 (WP_216710859.1, 232 aa)
  aldehydo-D-ribose 5-phosphate = D-ribulose 5-phosphate
- RpiB, Ribose 5-phosphate isomerase B (COG0698; EC 5.3.1.6): KTC28_RS15115 (WP_216707962.1, 153 aa)
  aldehydo-D-ribose 5-phosphate = D-ribulose 5-phosphate
- TktA, Transketolase (COG0021; EC 2.2.1.1): KTC28_RS01905 (WP_216711318.1, 695 aa), KTC28_RS12570 (WP_216707510.1, 659 aa), KTC28_RS19805 (WP_216711161.1, 659 aa), KTC28_RS20340 (WP_219774224.1, 692 aa)
  D-sedoheptulose 7-phosphate + D-glyceraldehyde 3-phosphate = aldehydo-D-ribose 5-phosphate + D-xylulose 5-phosphate
- TalB, Transaldolase (COG0176; EC 2.2.1.2): KTC28_RS01900 (WP_216711319.1, 934 aa), KTC28_RS04245 (WP_216710300.1, 217 aa), KTC28_RS19830 (WP_216711157.1, 357 aa), KTC28_RS20365 (WP_216710861.1, 357 aa)
  D-sedoheptulose 7-phosphate + D-glyceraldehyde 3-phosphate = D-erythrose 4-phosphate + beta-D-fructose 6-phosphate
Not found in this genome: Gnd (COG0362)
